Aminoacyl-tRNA synthetases in Pseudoxanthomonas spadix BD-a59

Genome GCF_000233915.3 (Gammaproteobacteria); 21 of 26 orthologous groups present.

- AlaS, Alanyl-tRNA synthetase (COG0013; EC 6.1.1.7): DSC_RS05685 (WP_014160187.1, 883 aa)
  tRNA(Ala) + L-alanine + ATP = L-alanyl-tRNA(Ala) + AMP + diphosphate
- AsnS, Aspartyl/asparaginyl-tRNA synthetase (COG0017; EC 6.1.1.22): DSC_RS07375 (WP_014160527.1, 466 aa)
  tRNA(Asn) + L-asparagine + ATP = L-asparaginyl-tRNA(Asn) + AMP + diphosphate + H(+)
- ArgS, Arginyl-tRNA synthetase (COG0018; EC 6.1.1.19): DSC_RS14685 (WP_014161989.1, 563 aa)
  tRNA(Arg) + L-arginine + ATP = L-arginyl-tRNA(Arg) + AMP + diphosphate
- AspS, Aspartyl-tRNA synthetase (COG0173; EC 6.1.1.12): DSC_RS03730 (WP_014159795.1, 583 aa)
  tRNA(Asp) + L-aspartate + ATP = L-aspartyl-tRNA(Asp) + AMP + diphosphate
- CysS, Cysteinyl-tRNA synthetase (COG0215; EC 6.1.1.16): DSC_RS06945 (WP_014160439.1, 454 aa)
  tRNA(Cys) + L-cysteine + ATP = L-cysteinyl-tRNA(Cys) + AMP + diphosphate
- GatA, Asp-tRNAAsn/Glu-tRNAGln amidotransferase A subunit or related amidase (COG0154; EC 6.3.5.7): DSC_RS00235 (WP_014159075.1, 592 aa), DSC_RS08695 (WP_014160792.1, 477 aa), DSC_RS11575 (WP_148268206.1, 527 aa)
  L-glutamyl-tRNA(Gln) + L-glutamine + ATP + H2O = L-glutaminyl-tRNA(Gln) + L-glutamate + ADP + phosphate + H(+)
- GlyS, Glycyl-tRNA synthetase beta subunit (COG0751; EC 6.1.1.14): DSC_RS00505 (WP_014159132.1, 700 aa)
  tRNA(Gly) + glycine + ATP = glycyl-tRNA(Gly) + AMP + diphosphate
- GlyQ, Glycyl-tRNA synthetase alpha subunit (COG0752; EC 6.1.1.14): DSC_RS00495 (WP_014159130.1, 314 aa)
  tRNA(Gly) + glycine + ATP = glycyl-tRNA(Gly) + AMP + diphosphate
- HisS, Histidyl-tRNA synthetase (COG0124; EC 6.1.1.21): DSC_RS07805 (WP_014160612.1, 460 aa)
  tRNA(His) + L-histidine + ATP = L-histidyl-tRNA(His) + AMP + diphosphate + H(+)
- IleS, Isoleucyl-tRNA synthetase (COG0060; EC 6.1.1.5): DSC_RS09685 (WP_014160987.1, 943 aa)
  tRNA(Ile) + L-isoleucine + ATP = L-isoleucyl-tRNA(Ile) + AMP + diphosphate
- LeuS, Leucyl-tRNA synthetase (COG0495; EC 6.1.1.4): DSC_RS10150 (WP_014161079.1, 877 aa)
  tRNA(Leu) + L-leucine + ATP = L-leucyl-tRNA(Leu) + AMP + diphosphate
- LysU, Lysyl-tRNA synthetase (class II) (COG1190; EC 6.1.1.6): DSC_RS08365 (WP_014160725.1, 502 aa)
  tRNA(Lys) + L-lysine + ATP = L-lysyl-tRNA(Lys) + AMP + diphosphate
- MetG, Methionyl-tRNA synthetase (COG0143; EC 6.1.1.10): DSC_RS05825 (WP_014160212.1, 688 aa)
  tRNA(Met) + L-methionine + ATP = L-methionyl-tRNA(Met) + AMP + diphosphate
- PheS, Phenylalanyl-tRNA synthetase alpha subunit (COG0016; EC 6.1.1.20): DSC_RS05090 (WP_014160068.1, 331 aa)
  tRNA(Phe) + L-phenylalanine + ATP = L-phenylalanyl-tRNA(Phe) + AMP + diphosphate + H(+)
- PheT, Phenylalanyl-tRNA synthetase beta subunit (COG0072; EC 6.1.1.20): DSC_RS05095 (WP_014160069.1, 792 aa)
  tRNA(Phe) + L-phenylalanine + ATP = L-phenylalanyl-tRNA(Phe) + AMP + diphosphate + H(+)
- ProS, Prolyl-tRNA synthetase (COG0442; EC 6.1.1.15): DSC_RS01550 (WP_014159353.1, 566 aa)
  tRNA(Pro) + L-proline + ATP = L-prolyl-tRNA(Pro) + AMP + diphosphate
- SerS, Seryl-tRNA synthetase (COG0172; EC 6.1.1.11): DSC_RS07005 (WP_014160451.1, 426 aa)
  (1) tRNA(Ser) + L-serine + ATP = L-seryl-tRNA(Ser) + AMP + diphosphate + H(+). (2) tRNA(Sec) + L-serine + ATP = L-seryl-tRNA(Sec) + AMP + diphosphate + H(+)
- TrpS, Tryptophanyl-tRNA synthetase (COG0180; EC 6.1.1.2): DSC_RS14545 (WP_014161962.1, 432 aa)
  tRNA(Trp) + L-tryptophan + ATP = L-tryptophyl-tRNA(Trp) + AMP + diphosphate + H(+)
- TyrS, Tyrosyl-tRNA synthetase (COG0162; EC 6.1.1.1): DSC_RS14615 (WP_014161975.1, 402 aa)
  tRNA(Tyr) + L-tyrosine + ATP = L-tyrosyl-tRNA(Tyr) + AMP + diphosphate + H(+)
- ThrS, Threonyl-tRNA synthetase (COG0441; EC 6.1.1.3): DSC_RS05070 (WP_014160064.1, 634 aa)
  tRNA(Thr) + L-threonine + ATP = L-threonyl-tRNA(Thr) + AMP + diphosphate + H(+)
- ValS, Valyl-tRNA synthetase (COG0525; EC 6.1.1.9): DSC_RS01575 (WP_014159358.1, 954 aa)
  tRNA(Val) + L-valine + ATP = L-valyl-tRNA(Val) + AMP + diphosphate
Not found in this genome: GatB (COG0064), GatC (COG0721), GRS1 (COG0423), LysS (COG1384), SepRS (COG2024)
